Pentose phosphate pathway - Allosaccharopolyspora coralli
KEGG pathway sace00030
Organism: Allosaccharopolyspora coralli (Prokaryotes > Bacteria > Actinomycetota > Allosaccharopolyspora)
Genes are placed on KEGG's reference pathway by orthology. The organism may not use every step.
Class: Metabolism > Carbohydrate metabolism

[Pentose phosphate pathway (Pentose phosphate cycle) (module M00004, complete in this genome)]
Step 1: beta-D-Glucose 6-phosphate => D-Glucono-1,5-lactone 6-phosphate. beta-D-Glucose 6-phosphate + NADP+ <=> D-Glucono-1,5-lactone 6-phosphate + NADPH + H+ (R02736, EC 1.1.1.363, 1.1.1.49). Catalysed by glucose-6-phosphate 1-dehydrogenase: GIY23_09570. Alternatively: beta-D-Glucose 6-phosphate + NAD+ <=> D-Glucono-1,5-lactone 6-phosphate + NADH + H+ (R10907, EC 1.1.1.363). Catalysed by glucose-6-phosphate 1-dehydrogenase: GIY23_09570.
Step 2: D-Glucono-1,5-lactone 6-phosphate => 6-Phospho-D-gluconate. D-Glucono-1,5-lactone 6-phosphate + H2O <=> 6-Phospho-D-gluconate (R02035, EC 3.1.1.31). Catalysed by 6-phosphogluconolactonase: pgl (GIY23_09560); 6-phosphogluconolactonase: GIY23_08355.
Step 3: 6-Phospho-D-gluconate => D-Ribulose 5-phosphate. 6-Phospho-D-gluconate + NADP+ <=> D-Ribulose 5-phosphate + CO2 + NADPH + H+ (R01528, EC 1.1.1.44). Catalysed by 6-phosphogluconate dehydrogenase: gnd (GIY23_00015). Alternatively: 6-Phospho-D-gluconate + NAD+ <=> D-Ribulose 5-phosphate + CO2 + NADH + H+ (R10221, EC 1.1.1.343). Catalysed by 6-phosphogluconate dehydrogenase: gnd.
Step 4: D-Ribulose 5-phosphate <=> D-Xylulose 5-phosphate (R01529, EC 5.1.3.1). Catalysed by ribulose-phosphate 3-epimerase: rpe (GIY23_09355).
Step 5: From the product of step 3: D-Ribulose 5-phosphate <=> D-Ribose 5-phosphate. D-Ribose 5-phosphate <=> D-Ribulose 5-phosphate (R01056, EC 5.3.1.6). Catalysed by ribose 5-phosphate isomerase B: GIY23_06190.
Step 6: D-Ribose 5-phosphate + D-Xylulose 5-phosphate <=> Sedoheptulose 7-phosphate + D-Glyceraldehyde 3-phosphate. Sedoheptulose 7-phosphate + D-Glyceraldehyde 3-phosphate <=> D-Ribose 5-phosphate + D-Xylulose 5-phosphate (R01641, EC 2.2.1.1). Catalysed by transketolase: GIY23_09585, GIY23_16120, GIY23_16125.
Step 7: Sedoheptulose 7-phosphate + D-Glyceraldehyde 3-phosphate <=> D-Erythrose 4-phosphate + D-Fructose 6-phosphate (R08575, EC 2.2.1.2). Catalysed by transaldolase: tal (GIY23_09580).
Step 8: D-Erythrose 4-phosphate + D-Xylulose 5-phosphate <=> D-Fructose 6-phosphate + D-Glyceraldehyde 3-phosphate. D-Fructose 6-phosphate + D-Glyceraldehyde 3-phosphate <=> D-Erythrose 4-phosphate + D-Xylulose 5-phosphate (R01067, EC 2.2.1.1). Catalysed by transketolase: GIY23_09585, GIY23_16120, GIY23_16125.
Step 9: D-Fructose 6-phosphate <=> alpha-D-Glucose 6-phosphate. alpha-D-Glucose 6-phosphate <=> D-Fructose 6-phosphate (R13199, EC 5.3.1.9). Catalysed by glucose-6-phosphate isomerase: GIY23_09575.
Step 10: alpha-D-Glucose 6-phosphate <=> beta-D-Glucose 6-phosphate (R02739, EC 5.3.1.9). Catalysed by glucose-6-phosphate isomerase: GIY23_09575.

[Entner-Doudoroff pathway, glucose-6P => glyceraldehyde-3P + pyruvate (module M00008, complete in this genome)]
Step 1: beta-D-Glucose 6-phosphate => D-Glucono-1,5-lactone 6-phosphate. Reaction R02736 (GIY23_09570), as in step 1 of module M00004.
Step 2: D-Glucono-1,5-lactone 6-phosphate => 6-Phospho-D-gluconate. Reaction R02035 (pgl, GIY23_08355), as in step 2 of module M00004.
Step 3: 6-Phospho-D-gluconate => 2-Dehydro-3-deoxy-6-phospho-D-gluconate. 6-Phospho-D-gluconate <=> 2-Dehydro-3-deoxy-6-phospho-D-gluconate + H2O (R02036, EC 4.2.1.12). Catalysed by phosphogluconate dehydratase: GIY23_07855.
Step 4: 2-Dehydro-3-deoxy-6-phospho-D-gluconate <=> D-Glyceraldehyde 3-phosphate + Pyruvate (R05605, EC 4.1.2.14). Catalysed by 2-dehydro-3-deoxyphosphogluconate aldolase / (4S)-4-hydroxy-2-oxoglutarate aldolase: eda (GIY23_07850).

[Formaldehyde assimilation, ribulose monophosphate pathway (module M00345, partly present)]
Step 1: D-Ribulose 5-phosphate + Formaldehyde <=> D-arabino-Hex-3-ulose 6-phosphate. Reaction R05338. No gene is listed for this step.
Step 2: D-arabino-Hex-3-ulose 6-phosphate <=> D-Fructose 6-phosphate. Reaction R05339. No gene is listed for this step.
Step 3: D-Fructose 6-phosphate => D-Fructose 1,6-bisphosphate. ATP + D-Fructose 6-phosphate <=> ADP + D-Fructose 1,6-bisphosphate (R00756, EC 2.7.1.11). Catalysed by ATP-dependent phosphofructokinase / diphosphate-dependent phosphofructokinase: GIY23_07745.
Step 4: D-Fructose 1,6-bisphosphate <=> D-Glyceraldehyde 3-phosphate. D-Fructose 1,6-bisphosphate <=> Glycerone phosphate + D-Glyceraldehyde 3-phosphate (R01068, EC 4.1.2.13). Catalysed by fructose-bisphosphate aldolase, class II: fbaA (GIY23_21795).

[Further reactions]
- D-Ribose 5-phosphate <=> 5-Phospho-alpha-D-ribose 1-diphosphate. ATP + D-Ribose 5-phosphate <=> AMP + 5-Phospho-alpha-D-ribose 1-diphosphate (R01049, EC 2.7.6.1). Catalysed by ribose-phosphate pyrophosphokinase: GIY23_03165.
- 2-Dehydro-3-deoxy-D-gluconate => 2-Dehydro-3-deoxy-6-phospho-D-gluconate. ATP + 2-Dehydro-3-deoxy-D-gluconate <=> ADP + 2-Dehydro-3-deoxy-6-phospho-D-gluconate (R01541, EC 2.7.1.45). Catalysed by 2-dehydro-3-deoxygluconokinase: GIY23_15155.
- D-Xylulose 5-phosphate => D-Glyceraldehyde 3-phosphate. D-Xylulose 5-phosphate + Orthophosphate <=> Acetyl phosphate + D-Glyceraldehyde 3-phosphate + H2O (R01621, EC 4.1.2.9). Catalysed by xylulose-5-phosphate/fructose-6-phosphate phosphoketolase: GIY23_08485.
- D-Fructose 6-phosphate <=> D-Fructose 1,6-bisphosphate. Diphosphate + D-Fructose 6-phosphate <=> Orthophosphate + D-Fructose 1,6-bisphosphate (R00764, EC 2.7.1.90). Catalysed by ATP-dependent phosphofructokinase / diphosphate-dependent phosphofructokinase: GIY23_07745.
- D-Fructose 1,6-bisphosphate => D-Fructose 6-phosphate. D-Fructose 1,6-bisphosphate + H2O <=> D-Fructose 6-phosphate + Orthophosphate (R00762, EC 3.1.3.11). Catalysed by fructose-1,6-bisphosphatase II: glpX (GIY23_03915).
- alpha-D-Glucose 6-phosphate <=> beta-D-Fructose 6-phosphate (R02740, EC 5.3.1.9). Catalysed by glucose-6-phosphate isomerase: GIY23_09575.
- D-Gluconic acid => 6-Phospho-D-gluconate. ATP + D-Gluconic acid <=> ADP + 6-Phospho-D-gluconate (R01737, EC 2.7.1.12). Catalysed by gluconokinase: GIY23_01220.
- D-Ribose <=> D-Ribose 5-phosphate. ATP + D-Ribose <=> ADP + D-Ribose 5-phosphate (R01051, EC 2.7.1.15). Catalysed by ribokinase: rbsK (GIY23_15520), GIY23_12265.
- 2-Deoxy-D-ribose 5-phosphate <=> D-Glyceraldehyde 3-phosphate. 2-Deoxy-D-ribose 5-phosphate <=> D-Glyceraldehyde 3-phosphate + Acetaldehyde (R01066, EC 4.1.2.4). Catalysed by deoxyribose-phosphate aldolase: deoC (GIY23_19310).
- Deoxyribose <=> 2-Deoxy-D-ribose 5-phosphate. 2-Deoxy-D-ribose 5-phosphate + ADP <=> Deoxyribose + ATP (R02750, EC 2.7.1.15). Catalysed by ribokinase: rbsK, GIY23_12265.

[Other genes on the map]
- GIY23_21625: alcohol dehydrogenase catalytic domain-containing protein [K22969; EC 1.1.1.47]

[Modules complete in this genome]
- Glucuronate degradation, glucuronate => pyruvate + glyceraldehyde-3P (M00061)
- Pentose phosphate pathway (Pentose phosphate cycle) (M00004)
- PRPP biosynthesis, ribose-5P => PRPP (M00005)
- Pentose phosphate pathway, oxidative phase, glucose-6P => ribulose-5P (M00006)
- Pentose phosphate pathway, non-oxidative phase, fructose-6P => ribose-5P (M00007)
- Entner-Doudoroff pathway, glucose-6P => glyceraldehyde-3P + pyruvate (M00008)
